Monobactam biosynthesis - Paenibacillus rhizovicinus
KEGG pathway prz00261
Organism: Paenibacillus rhizovicinus (Prokaryotes > Bacteria > Bacilli > Paenibacillus)
Genes are placed on KEGG's reference pathway by orthology. The organism may not use every step.
Class: Metabolism > Biosynthesis of other secondary metabolites

## Reactions
  L-Aspartate => 4-Phospho-L-aspartate. ATP + L-Aspartate <=> ADP + 4-Phospho-L-aspartate (R00480, EC 2.7.2.4). Catalysed by aspartate kinase: dapG (GZH47_03635), GZH47_05175.
  Sulfate => Adenylyl sulfate. ATP + Sulfate <=> Diphosphate + Adenylyl sulfate (R00529, EC 2.7.7.4). Catalysed by sulfate adenylyltransferase: sat (GZH47_19035).
  Pyruvate + L-Aspartate 4-semialdehyde => (2S,4S)-4-Hydroxy-2,3,4,5-tetrahydrodipicolinate. L-Aspartate 4-semialdehyde + Pyruvate <=> (2S,4S)-4-Hydroxy-2,3,4,5-tetrahydrodipicolinate + H2O (R10147, EC 4.3.3.7). Catalysed by 4-hydroxy-tetrahydrodipicolinate synthase: dapA (GZH47_03630), dapA (GZH47_15305), GZH47_32070.
  (2S,4S)-4-Hydroxy-2,3,4,5-tetrahydrodipicolinate => 2,3,4,5-Tetrahydrodipicolinate. 2,3,4,5-Tetrahydrodipicolinate + NAD+ + H2O <=> (2S,4S)-4-Hydroxy-2,3,4,5-tetrahydrodipicolinate + NADH + H+ (R04198, EC 1.17.1.8). Catalysed by 4-hydroxy-tetrahydrodipicolinate reductase: GZH47_04420.
  (2S,4S)-4-Hydroxy-2,3,4,5-tetrahydrodipicolinate => 2,3,4,5-Tetrahydrodipicolinate. 2,3,4,5-Tetrahydrodipicolinate + NADP+ + H2O <=> (2S,4S)-4-Hydroxy-2,3,4,5-tetrahydrodipicolinate + NADPH + H+ (R04199, EC 1.17.1.8). Catalysed by 4-hydroxy-tetrahydrodipicolinate reductase: GZH47_04420.

## Other genes on the map
  GZH47_03640: aspartate-semialdehyde dehydrogenase [K00133; EC 1.2.1.11]
  asd (GZH47_25835): aspartate-semialdehyde dehydrogenase [K00133; EC 1.2.1.11]
